Protein modification > phosphorylation > CK kinase superfamily
Ostreococcus lucimarinus, MapMan bin assignment (Mercator4 X4, Ensembl Plants 39)

Identifier: 18.8.4
Parent bin: Protein modification > phosphorylation
Child terms with annotated genes: Protein modification > phosphorylation > CK kinase superfamily > CKL protein kinase (1); Protein modification > phosphorylation > CK kinase superfamily > MLK protein kinase (1)

Protein modification > phosphorylation > CK kinase superfamily > CKL protein kinase (1):
OSTLU_14134

Protein modification > phosphorylation > CK kinase superfamily > MLK protein kinase (1):
- OSTLU_24026 (predicted protein)
